Peroxisomal fatty acid beta-oxidation in Malassezia restricta CBS 7877

Class: Lipid metabolism. Proteins placed by automatic annotation (unreviewed entries).

Member: acyl-CoA oxidase (EC 1.3.3.6). Genes: POX2 (DNF11_0957, A0A3G2S790)
  a 2,3-saturated acyl-CoA + O2 = a (2E)-enoyl-CoA + H2O2 [RHEA:38959]
